Organism: Durio zibethinus
Source: MapMan bin assignment (PLAZA 5.0)

Genes assigned to this bin (1):
- Duzib212G0873

MapMan bin: DNA damage response > nonhomologous end-joining (NHEJ) repair > KU-helicase-associated DNA exonuclease (WEX)
Identifier: 14.4.2
Parent bin: DNA damage response > nonhomologous end-joining (NHEJ) repair
